MapMan bin: Enzyme classification > EC_6 ligases > EC_6.2 ligase forming carbon-sulfur bond
Species: Medicago truncatula
Database: MapMan bin assignment (PLAZA 5.0)
Identifier: 50.6.2
Parent bin: Enzyme classification > EC_6 ligases

Genes assigned to this bin (7):
- Medtr5g009360
- Medtr7g109830
- Medtr1g034360
- Medtr8g099420
- Medtr1g086600
- Medtr4g068670
- Medtr5g009350
